MapMan bin: Vesicle trafficking > post-Golgi trafficking > coat protein recruiting
Species: Pisum sativum
Database: MapMan bin assignment (PLAZA 5.0)
Identifier: 22.3.2
Parent bin: Vesicle trafficking > post-Golgi trafficking
Child terms with annotated genes: Vesicle trafficking > post-Golgi trafficking > coat protein recruiting > ARF-GTPase (9); Vesicle trafficking > post-Golgi trafficking > coat protein recruiting > ARF-GTPase guanyl-nucleotide exchange (9); Vesicle trafficking > post-Golgi trafficking > coat protein recruiting > ARF-GTPase activation (17)

Vesicle trafficking > post-Golgi trafficking > coat protein recruiting > ARF-GTPase (9):
- Psat3g018640
- Psat1g058240
- Psat2g168160
- Psat7g171640
- Psat6g159640
- Psat2g104720
- Psat6g114000
- Psat1g058280
- Psat0ss9363g0360

Vesicle trafficking > post-Golgi trafficking > coat protein recruiting > ARF-GTPase guanyl-nucleotide exchange (9):
- Psat0s1294g0200
- Psat0s3334g0040
- Psat0s3984g0040
- Psat1g040480
- Psat1g107360
- Psat2g000400
- Psat3g115480
- Psat4g020000
- Psat4g195280

Vesicle trafficking > post-Golgi trafficking > coat protein recruiting > ARF-GTPase activation (17):
- Psat0s2661g0080
- Psat0s350g0120
- Psat1g088560
- Psat1g121320
- Psat1g121360
- Psat1g167480
- Psat2g147520
- Psat3g190200
- Psat4g121160
- Psat4g138120
- Psat5g054680
- Psat5g246480
- Psat6g065760
- Psat7g000400
- Psat7g039200
- Psat7g064960
- Psat7g173960
